A KEGG organism pathway
Organism: Escherichia coli BL21(DE3) (Prokaryotes > Bacteria > Enterobacteria > Escherichia)
Derived from the reference map by orthology, which does not show that the pathway is active here.

Reactions:
* D-Glucose 1-phosphate => dTDP-glucose. dTTP + D-Glucose 1-phosphate <=> Diphosphate + dTDP-glucose (R02328, EC 2.7.7.24). Catalysed by glucose-1-phosphate thymidylyltransferase: rfbA (ECD_01945), rffH (ECD_03667).
* dTDP-glucose => dTDP-4-oxo-6-deoxy-D-glucose. dTDP-glucose <=> dTDP-4-oxo-6-deoxy-D-glucose + H2O (R06513, EC 4.2.1.46). Catalysed by dTDP-glucose 4,6-dehydratase: rfbB (ECD_01947), rffG (ECD_03666).

The pathway described above: Acarbose and validamycin biosynthesis - Escherichia coli BL21(DE3)
KEGG pathway ebl00525
Class: Metabolism > Biosynthesis of other secondary metabolites
